GDP-L-fucose biosynthesis via de novo pathway in Leeuwenhoekiella aequorea

Class: Nucleotide-sugar biosynthesis. Proteins placed by automatic annotation (unreviewed entries).

Sub-pathway: GDP-L-fucose from GDP-alpha-D-mannose
Step 2 of 2: GDP-L-fucose synthase (EC 1.1.1.271). Genes: fcl (DSM00_3009, A0A4Q0P1T6)
  GDP-beta-L-fucose + NADP(+) = GDP-4-dehydro-alpha-D-rhamnose + NADPH + H(+) [RHEA:18885]
